Haecon_GEMv03 (haecon-GEM): genome-scale metabolic model of Haemonchus contortus

The model has 10465 reactions, 7732 metabolites and 1196 genes. Metabolites by compartment: cytosol 3091, extracellular 1660, mitochondria 864, endoplasmic reticulum 806, peroxisome 465, lysosome 419, Golgi apparatus 266, nucleus 159, inner mitochondria 2.

Subsystems (reactions, genes):
- Transport reactions: 3575, 234
- Exchange/demand reactions: 1658, 0
- Drug metabolism: 531, 30
- Fatty acid oxidation: 339, 34
- Peptide metabolism: 242, 0
- Formation and hydrolysis of cholesterol esters: 179, 4
- Bile acid biosynthesis: 141, 44
- Leukotriene metabolism: 137, 79
- Isolated: 115, 156
- Xenobiotics metabolism: 106, 21
- Phenylalanine, tyrosine and tryptophan biosynthesis: 102, 56
- Nucleotide metabolism: 101, 74
- Purine metabolism: 96, 53
- N-glycan metabolism: 88, 46
- Keratan sulfate degradation: 76, 9
- Inositol phosphate metabolism: 71, 37
- Fatty acid biosynthesis: 70, 17
- Glycerolipid metabolism: 70, 22
- Pyrimidine metabolism: 68, 42
- Glycerophospholipid metabolism: 68, 40
- Fatty acid activation (cytosolic): 67, 5
- Arachidonic acid metabolism: 64, 40
- Acyl-CoA hydrolysis: 63, 4
- Carnitine shuttle (mitochondrial): 59, 2
- Sphingolipid metabolism: 59, 47
- Retinol metabolism: 59, 45
- Carnitine shuttle (cytosolic): 57, 1
- Beta oxidation of even-chain fatty acids (mitochondrial): 57, 11
- Estrogen metabolism: 57, 22
- Arginine and proline metabolism: 56, 31
- Fatty acid activation (endoplasmic reticular): 55, 4
- Prostaglandin biosynthesis: 53, 17
- Miscellaneous: 53, 42
- Omega-3 fatty acid metabolism: 52, 19
- Omega-6 fatty acid metabolism: 52, 22
- Valine, leucine, and isoleucine metabolism: 47, 44
- Pool reactions: 46, 2
- Glycine, serine and threonine metabolism: 42, 32
- Eicosanoid metabolism: 41, 18
- Lysine metabolism: 38, 26
- Beta oxidation of even-chain fatty acids (peroxisomal): 38, 4
- Steroid metabolism: 38, 26
- Keratan sulfate biosynthesis: 38, 4
- Tyrosine metabolism: 37, 21
- Chondroitin sulfate degradation: 37, 5
- Folate metabolism: 37, 7
- Beta oxidation of odd-chain fatty acids (mitochondrial): 35, 10
- Vitamin E metabolism: 35, 21
- Protein degradation: 34, 10
- Fatty acid biosynthesis (unsaturated): 32, 9
- Cholesterol metabolism: 31, 12
- Bile acid recycling: 31, 6
- Fatty acid biosynthesis (even-chain): 30, 3
- Cysteine and methionine metabolism: 29, 20
- Tricarboxylic acid cycle and glyoxylate/dicarboxylate metabolism: 29, 40
- Fatty acid biosynthesis (odd-chain): 29, 1
- Linoleate metabolism: 29, 14
- Beta oxidation of unsaturated fatty acids (n-9) (peroxisomal): 29, 4
- Glycolysis / Gluconeogenesis: 28, 42
- Pyruvate metabolism: 28, 30
- Chondroitin / heparan sulfate biosynthesis: 26, 14
- Biopterin metabolism: 26, 6
- Propanoate metabolism: 25, 28
- Vitamin D metabolism: 25, 8
- Alanine, aspartate and glutamate metabolism: 24, 20
- Amino sugar and nucleotide sugar metabolism: 23, 15
- Nicotinate and nicotinamide metabolism: 23, 17
- Beta oxidation of unsaturated fatty acids (n-9) (mitochondrial): 21, 9
- Fructose and mannose metabolism: 20, 20
- Fatty acid elongation (even-chain): 20, 9
- Glycosylphosphatidylinositol (GPI)-anchor biosynthesis: 20, 15
- Pentose phosphate pathway: 19, 11
- Metabolism of other amino acids: 19, 13
- Acylglycerides metabolism: 19, 19
- Beta oxidation of di-unsaturated fatty acids (n-6) (mitochondrial): 18, 10
- Beta oxidation of poly-unsaturated fatty acids (mitochondrial): 18, 6
- Artificial reactions: 18, 0
- Galactose metabolism: 17, 20
- Beta oxidation of unsaturated fatty acids (n-7) (mitochondrial): 17, 9
- Pantothenate and CoA metabolism: 17, 6
- Aminoacyl-tRNA biosynthesis: 16, 17
- Terpenoid backbone biosynthesis: 16, 13
- Tryptophan metabolism: 15, 16
- Glutathione metabolism: 15, 14
- Protein assembly: 15, 7
- Glycosphingolipid metabolism: 15, 31
- Porphyrin metabolism: 15, 6
- Histidine metabolism: 14, 24
- Beta oxidation of di-unsaturated fatty acids (n-6) (peroxisomal): 14, 4
- Ascorbate and aldarate metabolism: 14, 10
- Pentose and glucuronate interconversions: 13, 9
- Beta oxidation of phytanic acid (peroxisomal): 13, 6
- Beta oxidation of branched-chain fatty acids (mitochondrial): 13, 8
- Phosphatidylinositol phosphate metabolism: 13, 9
- Beta-alanine metabolism: 12, 13
- Fatty acid elongation (odd-chain): 12, 9
- Fatty acid desaturation (even-chain): 12, 4
- Ether lipid metabolism: 12, 10
- Serotonin and melatonin biosynthesis: 12, 17
- Dietary fiber binding: 12, 0
- O-glycan metabolism: 11, 7
- Glycosphingolipid biosynthesis-lacto and neolacto series: 11, 7
- Heparan sulfate degradation: 11, 4
- Starch and sucrose metabolism: 10, 11
- Oxidative phosphorylation: 10, 55
- Carnitine shuttle (endoplasmic reticular): 10, 2
- Cholesterol biosynthesis 1 (Bloch pathway): 10, 5
- Ubiquinone synthesis: 10, 3
- Vitamin A metabolism: 9, 3
- ROS detoxification: 8, 4
- Vitamin B6 metabolism: 8, 10
- Sulfur metabolism: 7, 3
- C5-branched dibasic acid metabolism: 7, 4
- Cholesterol biosynthesis 3 (Kandustch-Russell pathway): 7, 2
- Beta oxidation of unsaturated fatty acids (n-7) (peroxisomal): 6, 4
- Androgen metabolism: 6, 8
- Glycosphingolipid biosynthesis-globo series: 6, 6
- Butanoate metabolism: 5, 13
- Protein modification: 5, 1
- Carnitine shuttle (peroxisomal): 5, 3
- Riboflavin metabolism: 5, 6
- Phenylalanine metabolism: 5, 2
- Glycosphingolipid biosynthesis-ganglio series: 4, 4
- Glucocorticoid biosynthesis: 4, 1
- Biotin metabolism: 4, 0
- Thiamine metabolism: 4, 3
- Vitamin B12 metabolism: 4, 2
- Lipoic acid metabolism: 3, 2
- Fatty acid desaturation (odd-chain): 2, 2
- Alkaloids biosynthesis: 2, 0
- Vitamin C metabolism: 2, 3
- Heme degradation: 2, 2
- Hippurate metabolism: 2, 0
- Beta oxidation of odd-chain fatty acids (peroxisomal): 1, 0
- Cholesterol biosynthesis 2: 1, 1
- Blood group biosynthesis: 1, 2
- Glyoxylate and dicarboxylate metabolism: 1, 3
- Urea cycle: 1, 0
- Vitamin B2 metabolism: 1, 1
- Triacylglycerol synthesis: 1, 0
- Pentose Phosphate Pathway: 1, 2

Biomass reaction Generic Human Biomass Reaction: 0.505626 alanine [cytosol] + 0.35926 arginine [cytosol] + 0.279425 asparagine [cytosol] + 0.352607 aspartate [cytosol] + 20.7045 ATP [cytosol] + 0.020401 cholesterol [cytosol] + 0.011658 CL pool [cytosol] + 0.039036 CTP [cytosol] + 0.046571 cysteine [cytosol] + 0.013183 dATP [nucleus] + 0.009442 dCTP [nucleus] + 0.009898 dGTP [nucleus] + 0.013091 dTTP [nucleus] + 0.275194 glucose-6-phosphate [cytosol] + 0.385872 glutamate [cytosol] + 0.325996 glutamine [cytosol] + 0.538891 glycine [cytosol] + 0.036117 GTP [cytosol] + 20.6508 H2O [cytosol] + 0.126406 histidine [cytosol] + 0.286078 isoleucine [cytosol] + 0.545544 leucine [cytosol] + 0.592114 lysine [cytosol] + 0.153018 methionine [cytosol] + 0.154463 PC-LD pool [cytosol] + 0.055374 PE-LD pool [cytosol] + 0.259466 phenylalanine [cytosol] + 0.023315 PI pool [cytosol] + 0.412484 proline [cytosol] + 0.005829 PS-LD pool [cytosol] + 0.392525 serine [cytosol] + 0.017486 SM pool [cytosol] + 0.31269 threonine [cytosol] + 0.013306 tryptophan [cytosol] + 0.159671 tyrosine [cytosol] + 0.053446 UTP [cytosol] + 0.352607 valine [cytosol] + 0.002914 PG-CL pool [cytosol] => 20.6508 ADP [cytosol] + 20.6508 H+ [cytosol] + 20.6508 Pi [cytosol] + biomass [cytosol]

Biomass reaction Biomass maintenance reaction without replication precursors: 0.50563 alanine + 0.35926 arginine + 0.27942 asparagine + 0.35261 aspartate + 20.7045 ATP + 0.020401 cholesterol + 0.011658 CL pool + 0.039036 CTP + 0.046571 cysteine + 0.27519 glucose-6-phosphate + 0.38587 glutamate + 0.326 glutamine + 0.53889 glycine + 0.036117 GTP + 20.6508 H2O + 0.12641 histidine + 0.28608 isoleucine + 0.54554 leucine + 0.59211 lysine + 0.15302 methionine + 0.15446 PC-LD pool + 0.055374 PE-LD pool + 0.25947 phenylalanine + 0.023315 PI pool + 0.41248 proline + 0.005829 PS-LD pool + 0.39253 serine + 0.017486 SM pool + 0.31269 threonine + 0.013306 tryptophan + 0.15967 tyrosine + 0.053446 UTP + 0.35261 valine + 0.002914 PG-CL pool => 20.6508 ADP + 20.6508 H+ + 20.6508 Pi + biomass